Aminoacyl-tRNA biosynthesis - Colletotrichum higginsianum
KEGG pathway chig00970
Organism: Colletotrichum higginsianum (Eukaryotes > Fungi > Ascomycetes > Sordariomycetes)
Genes are placed on KEGG's reference pathway by orthology. The organism may not use every step.
Only part of this genome's gene assignments is listed here.
Class: Genetic Information Processing > Translation

## Reactions
L-Tyrosine => L-Tyrosyl-tRNA(Tyr). ATP + L-Tyrosine + tRNA(Tyr) <=> AMP + Diphosphate + L-Tyrosyl-tRNA(Tyr) (R02918, EC 6.1.1.1). Catalysed by tyrosyl-tRNA synthetase: CH63R_05789, CH63R_08087.
L-Alanine => L-Alanyl-tRNA. ATP + L-Alanine + tRNA(Ala) <=> AMP + Diphosphate + L-Alanyl-tRNA (R03038, EC 6.1.1.7). Catalysed by alanyl-tRNA synthetase: CH63R_05777.
L-Arginine => L-Arginyl-tRNA(Arg). ATP + L-Arginine + tRNA(Arg) <=> AMP + Diphosphate + L-Arginyl-tRNA(Arg) (R03646, EC 6.1.1.19). Catalysed by arginyl-tRNA synthetase: CH63R_03378, CH63R_06729.
L-Asparagine => L-Asparaginyl-tRNA(Asn). ATP + L-Asparagine + tRNA(Asn) <=> AMP + Diphosphate + L-Asparaginyl-tRNA(Asn) (R03648, EC 6.1.1.22). Catalysed by asparaginyl-tRNA synthetase: CH63R_02780, CH63R_12200.
L-Asparaginyl-tRNA(Asn) => L-Aspartyl-tRNA(Asn). L-Asparaginyl-tRNA(Asn) + L-Glutamate + Orthophosphate + ADP <=> L-Aspartyl-tRNA(Asn) + L-Glutamine + ATP + H2O (R04212, EC 6.3.5.6). Catalysed by aspartyl-tRNA(Asn)/glutamyl-tRNA(Gln) amidotransferase subunit A: CH63R_07342; aspartyl-tRNA(Asn)/glutamyl-tRNA(Gln) amidotransferase subunit B: CH63R_12121.
L-Cysteine => L-Cysteinyl-tRNA(Cys). ATP + L-Cysteine + tRNA(Cys) <=> AMP + Diphosphate + L-Cysteinyl-tRNA(Cys) (R03650, EC 6.1.1.16). Catalysed by cysteinyl-tRNA synthetase: CH63R_03909.
L-Glutamine => Glutaminyl-tRNA. ATP + L-Glutamine + tRNA(Gln) <=> AMP + Diphosphate + Glutaminyl-tRNA (R03652, EC 6.1.1.18). Catalysed by glutaminyl-tRNA synthetase: CH63R_05069.
Glutaminyl-tRNA => L-Glutamyl-tRNA(Gln). Glutaminyl-tRNA + L-Glutamate + Orthophosphate + ADP <=> L-Glutamyl-tRNA(Gln) + L-Glutamine + ATP + H2O (R03905, EC 6.3.5.7). Catalysed by aspartyl-tRNA(Asn)/glutamyl-tRNA(Gln) amidotransferase subunit A: CH63R_07342; aspartyl-tRNA(Asn)/glutamyl-tRNA(Gln) amidotransferase subunit B: CH63R_12121.
Glycine => Glycyl-tRNA(Gly). ATP + Glycine + tRNA(Gly) <=> AMP + Diphosphate + Glycyl-tRNA(Gly) (R03654, EC 6.1.1.14). Catalysed by glycyl-tRNA synthetase: CH63R_02296.
L-Histidine => L-Histidyl-tRNA(His). ATP + L-Histidine + tRNA(His) <=> AMP + Diphosphate + L-Histidyl-tRNA(His) (R03655, EC 6.1.1.21). Catalysed by histidyl-tRNA synthetase: CH63R_00498.
L-Isoleucine => L-Isoleucyl-tRNA(Ile). ATP + L-Isoleucine + tRNA(Ile) <=> AMP + Diphosphate + L-Isoleucyl-tRNA(Ile) (R03656, EC 6.1.1.5). Catalysed by isoleucyl-tRNA synthetase: CH63R_05647, CH63R_12840.
L-Leucine => L-Leucyl-tRNA. ATP + L-Leucine + tRNA(Leu) <=> AMP + Diphosphate + L-Leucyl-tRNA (R03657, EC 6.1.1.4). Catalysed by leucyl-tRNA synthetase: CH63R_04202, CH63R_10541.
L-Lysine => L-Lysyl-tRNA. ATP + L-Lysine + tRNA(Lys) <=> AMP + Diphosphate + L-Lysyl-tRNA (R03658, EC 6.1.1.6). Catalysed by lysyl-tRNA synthetase, class II: CH63R_05685, CH63R_08111.
L-Methionine => L-Methionyl-tRNA. ATP + L-Methionine + tRNA(Met) <=> AMP + Diphosphate + L-Methionyl-tRNA (R03659, EC 6.1.1.10). Catalysed by methionyl-tRNA synthetase: CH63R_03467, CH63R_04031.
L-Methionyl-tRNA + 10-Formyltetrahydrofolate <=> Tetrahydrofolate + N-Formylmethionyl-tRNA (R03940, EC 2.1.2.9). Catalysed by methionyl-tRNA formyltransferase: CH63R_09216.
L-Phenylalanine => L-Phenylalanyl-tRNA(Phe). ATP + L-Phenylalanine + tRNA(Phe) <=> AMP + Diphosphate + L-Phenylalanyl-tRNA(Phe) (R03660, EC 6.1.1.20). Catalysed by phenylalanyl-tRNA synthetase alpha chain: CH63R_00670, CH63R_10228; phenylalanyl-tRNA synthetase beta chain: CH63R_02797.
L-Proline => L-Prolyl-tRNA(Pro). ATP + L-Proline + tRNA(Pro) <=> AMP + Diphosphate + L-Prolyl-tRNA(Pro) (R03661, EC 6.1.1.15). Catalysed by prolyl-tRNA synthetase: CH63R_01134, CH63R_13650.
L-Serine => L-Seryl-tRNA(Ser). ATP + L-Serine + tRNA(Ser) <=> AMP + Diphosphate + L-Seryl-tRNA(Ser) (R03662, EC 6.1.1.11). Catalysed by seryl-tRNA synthetase: CH63R_09178, CH63R_12852.
L-Threonine => L-Threonyl-tRNA(Thr). ATP + L-Threonine + tRNA(Thr) <=> AMP + Diphosphate + L-Threonyl-tRNA(Thr) (R03663, EC 6.1.1.3). Catalysed by threonyl-tRNA synthetase: CH63R_01152, CH63R_05816.
L-Tryptophan => L-Tryptophanyl-tRNA(Trp). ATP + L-Tryptophan + tRNA(Trp) <=> AMP + Diphosphate + L-Tryptophanyl-tRNA(Trp) (R03664, EC 6.1.1.2). Catalysed by tryptophanyl-tRNA synthetase: CH63R_05028.
L-Valine => L-Valyl-tRNA(Val). ATP + L-Valine + tRNA(Val) <=> AMP + Diphosphate + L-Valyl-tRNA(Val) (R03665, EC 6.1.1.9). Catalysed by valyl-tRNA synthetase: CH63R_00700.
L-Aspartate => L-Aspartyl-tRNA(Asp). tRNA(Asp) + L-Aspartate + ATP <=> L-Aspartyl-tRNA(Asp) + Diphosphate + AMP (R05577, EC 6.1.1.12). Catalysed by aspartyl-tRNA synthetase: CH63R_06048, CH63R_09762; aspartyl-tRNA synthetase: CH63R_06228; ergosteryl-3beta-O-L-aspartate synthase: CH63R_01433.
L-Glutamate => L-Glutamyl-tRNA(Glu). tRNA(Glu) + L-Glutamate + ATP <=> L-Glutamyl-tRNA(Glu) + Diphosphate + AMP (R05578, EC 6.1.1.17). Catalysed by glutamyl-tRNA synthetase: CH63R_01985, CH63R_03658.
L-Serine => L-Seryl-tRNA(Sec). ATP + L-Serine + tRNA(Sec) <=> AMP + Diphosphate + L-Seryl-tRNA(Sec) (R08218, EC 6.1.1.11). Catalysed by seryl-tRNA synthetase: CH63R_09178, CH63R_12852.
